A KEGG organism pathway
Organism: Argentina anserina (silverweed cinquefoil) (Eukaryotes > Plants > Eudicots > Rose family)
Derived from the reference map by orthology, which does not show that the pathway is active here.
Only part of this genome's gene assignments is listed here.

Reaction sequence 1:
Step 1: UDP-glucose => UDP-4-dehydro-6-deoxy-D-glucose. UDP-glucose <=> UDP-4-dehydro-6-deoxy-D-glucose + H2O (R00293, EC 4.2.1.76). Catalysed by UDP-glucose 4,6-dehydratase: 126797368.
Step 2: UDP-4-dehydro-6-deoxy-D-glucose <=> UDP-4-keto-rhamnose (R08704, EC 1.1.1.-, 5.1.3.-). Catalysed by 3,5-epimerase/4-reductase: 126794524.
Step 3: UDP-4-keto-rhamnose => UDP-L-rhamnose. UDP-4-keto-rhamnose + NADPH + H+ <=> UDP-L-rhamnose + NADP+ (R08705, EC 1.1.1.-). Catalysed by 3,5-epimerase/4-reductase: 126794524.

Reaction sequence 2:
Step 1: GDP-mannose => GDP-4-dehydro-6-deoxy-D-mannose. GDP-mannose <=> GDP-4-dehydro-6-deoxy-D-mannose + H2O (R00888, EC 4.2.1.47). Catalysed by GDPmannose 4,6-dehydratase: 126782119.
Step 2: GDP-4-dehydro-6-deoxy-D-mannose => GDP-L-fucose. GDP-L-fucose + NADP+ <=> GDP-4-dehydro-6-deoxy-D-mannose + NADPH + H+ (R05692, EC 1.1.1.271). Catalysed by GDP-L-fucose synthase: 126791050.

Reaction sequence 3 (genes listed for only part of it):
Step 1: D-Ribulose 5-phosphate <=> D-Arabinose 5-phosphate. D-Arabinose 5-phosphate <=> D-Ribulose 5-phosphate (R01530, EC 5.3.1.13). Catalysed by arabinose-5-phosphate isomerase: 126783531.
Step 2: D-Arabinose 5-phosphate => 3-Deoxy-D-manno-octulosonate 8-phosphate. 3-Deoxy-D-manno-octulosonate 8-phosphate + Orthophosphate <=> Phosphoenolpyruvate + D-Arabinose 5-phosphate + H2O (R03254, EC 2.5.1.55). Catalysed by 2-dehydro-3-deoxyphosphooctonate aldolase (KDO 8-P synthase): 126788688.
Step 3: 3-Deoxy-D-manno-octulosonate 8-phosphate => 3-Deoxy-D-manno-octulosonate. Reaction R03350.
Step 4: 3-Deoxy-D-manno-octulosonate => CMP-3-deoxy-D-manno-octulosonate. CTP + 3-Deoxy-D-manno-octulosonate <=> Diphosphate + CMP-3-deoxy-D-manno-octulosonate (R03351, EC 2.7.7.38). Catalysed by 3-deoxy-manno-octulosonate cytidylyltransferase (CMP-KDO synthetase): 126787103.

Further reactions:
UDP-glucose => UDP-glucuronate. UDP-glucose + H2O + 2 NAD+ <=> UDP-glucuronate + 2 NADH + 2 H+ (R00286, EC 1.1.1.22). Catalysed by UDPglucose 6-dehydrogenase: 126791938, 126793089, 126796493, 126801765.
D-Mannose 1-phosphate <=> GDP-mannose. GTP + D-Mannose 1-phosphate <=> Diphosphate + GDP-mannose (R00885, EC 2.7.7.13). Catalysed by mannose-1-phosphate guanylyltransferase: 126795191, 126797835, 126801627.
D-Glucose 1-phosphate <=> UDP-glucose. UTP + D-Glucose 1-phosphate <=> Diphosphate + UDP-glucose (R00289, EC 2.7.7.64, 2.7.7.9). Catalysed by UTP--glucose-1-phosphate uridylyltransferase: 126786655; UDP-sugar pyrophosphorylase: 126783217; UTP---glucose-1-phosphate uridylyltransferase: 126803400.
N-Acetyl-alpha-D-glucosamine 1-phosphate => UDP-N-acetyl-alpha-D-glucosamine. UTP + N-Acetyl-alpha-D-glucosamine 1-phosphate <=> Diphosphate + UDP-N-acetyl-alpha-D-glucosamine (R00416, EC 2.7.7.23). Catalysed by UDP-N-acetylglucosamine/UDP-N-acetylgalactosamine diphosphorylase: 126789518.

This pathway is O-Antigen nucleotide sugar biosynthesis - Argentina anserina (silverweed cinquefoil).
KEGG pathway aans00541
Class: Metabolism > Glycan biosynthesis and metabolism

Modules complete in this genome:
GDP-L-Fuc biosynthesis, GDP-Man => GDP-L-Fuc (M01016)
UDP-L-Rha biosynthesis, UDP-Glc => UDP-L-Rha (M01021)
